Gluconeogenesis in Mycolicibacterium mucogenicum DSM 44124

Class: Carbohydrate biosynthesis. Proteins placed by automatic annotation (unreviewed entries).

Member: phosphoenolpyruvate carboxykinase (GTP) (EC 4.1.1.32). Genes: pckG (C1S78_000905, A0A8E4W2Y1)
  oxaloacetate + GTP = phosphoenolpyruvate + GDP + CO2 [RHEA:10388]
Member: fructose-bisphosphatase (EC 3.1.3.11). Genes: glpX (C1S78_005330, A0A8E4R9N5)
  beta-D-fructose 1,6-bisphosphate + H2O = beta-D-fructose 6-phosphate + phosphate [RHEA:11064]
Member: glucose-6-phosphate isomerase (EC 5.3.1.9). Genes: pgi (C1S78_004245, A0A8E4W3M6)
  alpha-D-glucose 6-phosphate = beta-D-fructose 6-phosphate [RHEA:11816]
Member: triose-phosphate isomerase (EC 5.3.1.1). Genes: tpiA (C1S78_013380, A0A8E4RCY4)
  D-glyceraldehyde 3-phosphate = dihydroxyacetone phosphate [RHEA:18585]
Member: pyruvate carboxylase (EC 6.4.1.1). Genes: C1S78_010835 (A0A8E4RBZ6), C1S78_025885 (A0A8E4W258)
  hydrogencarbonate + pyruvate + ATP = oxaloacetate + ADP + phosphate + H(+) [RHEA:20844]
